Organism: Halalkalibacter nanhaiisediminis. Proteins placed by automatic annotation (unreviewed entries).

Sub-pathway: L-leucine from 3-methyl-2-oxobutanoate
Step 1 of 4: 2-isopropylmalate synthase (EC 2.3.3.13). Genes: leuA (IQ10_01768, A0A562QLY7)
  3-methyl-2-oxobutanoate + acetyl-CoA + H2O = (2S)-2-isopropylmalate + CoA + H(+) [RHEA:21524]
Step 2 of 4: 3-isopropylmalate dehydratase (EC 4.2.1.33). Genes: leuC (IQ10_01770, A0A562QJW8), leuD (IQ10_01771, A0A562QK01)
  (2R,3S)-3-isopropylmalate = (2S)-2-isopropylmalate [RHEA:32287]
Step 3 of 4: 3-isopropylmalate dehydrogenase (EC 1.1.1.85). Genes: leuB (IQ10_01769, A0A562QJX3)
  (2R,3S)-3-isopropylmalate + NAD(+) = 4-methyl-2-oxopentanoate + CO2 + NADH [RHEA:32271]
Step 4 of 4: branched-chain-amino-acid transaminase (EC 2.6.1.42). Genes: ilvE (IQ10_01763, A0A562QK00)
  L-leucine + 2-oxoglutarate = 4-methyl-2-oxopentanoate + L-glutamate [RHEA:18321]
  L-valine + 2-oxoglutarate = 3-methyl-2-oxobutanoate + L-glutamate [RHEA:24813]
  L-isoleucine + 2-oxoglutarate = (S)-3-methyl-2-oxopentanoate + L-glutamate [RHEA:24801]
Step 4 of 4: branched-chain-amino-acid transaminase (EC 2.6.1.42). Genes: IQ10_00893 (A0A562QSM1)
  L-valine + 2-oxoglutarate = 3-methyl-2-oxobutanoate + L-glutamate [RHEA:24813]
  L-isoleucine + 2-oxoglutarate = (S)-3-methyl-2-oxopentanoate + L-glutamate [RHEA:24801]
  L-leucine + 2-oxoglutarate = 4-methyl-2-oxopentanoate + L-glutamate [RHEA:18321]

Pathway: L-leucine biosynthesis (amino-acid biosynthesis) in Halalkalibacter nanhaiisediminis.
